Phytocassane biosynthesis

Organism: Arabidopsis thaliana
Source: Plant Reactome R-ATH-1119583; GO: diterpene phytoalexin biosynthetic process (GO:0051502)

Inferred computationally, by protein orthology, from the curated rice pathway; names of forms and residue numbers follow that pathway's proteins.

Parent pathway: Secondary metabolism

Steps:

1. ent-copalyl diphosphate->ent-cassa-12,15-diene+diphosphate
Equation: ent-copalyl diphosphate => ent-cassa-12,15-diene + PPi
Takes place in: cytosol
Catalyst: GA2, ent-cassa-12,15-diene synthase activity (EC 4.2.3.28)
Where:
  ent-copalyl diphosphate = 5beta,9alpha,10alpha-labda-8(20),13-dien-15-yl diphosphate

Participating genes (1): GA2